MapMan bin: Photosynthesis > photophosphorylation > photosystem II > assembly > assembly factor (LPA2)
Species: Solanum lycopersicum
Database: MapMan bin assignment (MapMan store resource 539)
Identifier: 1.1.1.3.2
Parent bin: Photosynthesis > photophosphorylation > photosystem II > assembly

Genes assigned to this bin (1):
- LOC101250094 (protein LPA2)
